Clusters of the STRING functional association network
Organism: Oryza meridionalis

Mixed, incl. SWI/SNF complex, and Snf2, ATP coupling domain: A0A0E0CH71, A0A0E0CPW1, A0A0E0CXP0, A0A0E0D6Y3, A0A0E0D983, A0A0E0DDC4, A0A0E0DLV4, A0A0E0EHN6, A0A0E0EUH9, A0A0E0FA33
HMGB9-like, ARID/BRIGHT DNA binding domain, and RMTs methylate histone arginines: A0A0E0CXP0, A0A0E0D6Y3, A0A0E0DDC4, A0A0E0EHN6, A0A0E0EUH9
Mixed, incl. CAF-1 complex, and Histone H4-R3 methylation: A0A0E0CBJ9, A0A0E0CIL5, A0A0E0DPR5, A0A0E0DXA4, A0A0E0EA26, A0A0E0EGY1, A0A0E0F6V2, A0A0E0FAG6
RNA Polymerase II Transcription Elongation, and RNA polymerase I subunit A N-terminus: A0A0E0BX24, A0A0E0BYC7, A0A0E0BYG5, A0A0E0BYR3, A0A0E0C2L1, A0A0E0C2P3, A0A0E0C4S9, A0A0E0CDC4, A0A0E0CDW9, A0A0E0CFS0, A0A0E0CHQ8, A0A0E0CIQ0, A0A0E0CMC5, A0A0E0CS28, A0A0E0CXU4, A0A0E0CYX3, A0A0E0D3B2, A0A0E0D416, A0A0E0D428, A0A0E0D4C4, A0A0E0D6Z8, A0A0E0D8U4, A0A0E0D9I7, A0A0E0DCQ9, A0A0E0DF13, A0A0E0DFF5, A0A0E0DIZ8, A0A0E0DLP0, A0A0E0DM49, A0A0E0DMB4, A0A0E0DMW2, A0A0E0DR60, A0A0E0DTM6, A0A0E0DX77, A0A0E0DYN7, A0A0E0E207, A0A0E0E2E9, A0A0E0E5R2, A0A0E0E988, A0A0E0EB48, A0A0E0EEC4, A0A0E0EEM1, A0A0E0EI33, A0A0E0EIG0, A0A0E0ELH1, A0A0E0EPD7, A0A0E0EUR1, A0A0E0EWA3, A0A0E0F3R0, A0A0E0F666, A0A0E0F8H0, A0A0E0FA58, A0A0E0FBU2, A0A0E0FCV1, A0A0E0FE74, rpoB
RNA Polymerase II Transcription Elongation, and RNA polymerase I subunit A N-terminus: A0A0E0BX24, A0A0E0BYC7, A0A0E0BYG5, A0A0E0C2L1, A0A0E0C2P3, A0A0E0CDC4, A0A0E0CDW9, A0A0E0CFS0, A0A0E0CHQ8, A0A0E0CIQ0, A0A0E0CMC5, A0A0E0CS28, A0A0E0CXU4, A0A0E0CYX3, A0A0E0D3B2, A0A0E0D416, A0A0E0D4C4, A0A0E0D6Z8, A0A0E0D9I7, A0A0E0DCQ9, A0A0E0DF13, A0A0E0DFF5, A0A0E0DIZ8, A0A0E0DLP0, A0A0E0DM49, A0A0E0DMB4, A0A0E0DMW2, A0A0E0DR60, A0A0E0DTM6, A0A0E0DX77, A0A0E0DYN7, A0A0E0E207, A0A0E0E2E9, A0A0E0E5R2, A0A0E0E988, A0A0E0EB48, A0A0E0EEC4, A0A0E0EEM1, A0A0E0EI33, A0A0E0EIG0, A0A0E0ELH1, A0A0E0EPD7, A0A0E0EUR1, A0A0E0EWA3, A0A0E0F8H0, A0A0E0FA58, A0A0E0FBU2, A0A0E0FCV1, rpoB
RNA Polymerase II Transcription Elongation: A0A0E0BX24, A0A0E0BYC7, A0A0E0C2L1, A0A0E0C2P3, A0A0E0CDC4, A0A0E0CDW9, A0A0E0CFS0, A0A0E0CHQ8, A0A0E0CIQ0, A0A0E0CMC5, A0A0E0CS28, A0A0E0D3B2, A0A0E0D416, A0A0E0D4C4, A0A0E0D6Z8, A0A0E0D9I7, A0A0E0DCQ9, A0A0E0DF13, A0A0E0DFF5, A0A0E0DLP0, A0A0E0DMB4, A0A0E0DMW2, A0A0E0DR60, A0A0E0DX77, A0A0E0DYN7, A0A0E0E207, A0A0E0E2E9, A0A0E0E5R2, A0A0E0E988, A0A0E0EB48, A0A0E0EEC4, A0A0E0EEM1, A0A0E0EI33, A0A0E0EIG0, A0A0E0ELH1, A0A0E0EPD7, A0A0E0EWA3, A0A0E0F8H0, A0A0E0FA58, A0A0E0FBU2, A0A0E0FCV1, rpoB
RNA Polymerase II Transcription Elongation: A0A0E0BYC7, A0A0E0C2L1, A0A0E0CDC4, A0A0E0CDW9, A0A0E0CFS0, A0A0E0CHQ8, A0A0E0CIQ0, A0A0E0CMC5, A0A0E0D3B2, A0A0E0D416, A0A0E0D4C4, A0A0E0D6Z8, A0A0E0D9I7, A0A0E0DCQ9, A0A0E0DF13, A0A0E0DFF5, A0A0E0DLP0, A0A0E0DMB4, A0A0E0DMW2, A0A0E0DR60, A0A0E0DX77, A0A0E0DYN7, A0A0E0E207, A0A0E0E2E9, A0A0E0E988, A0A0E0EB48, A0A0E0EEC4, A0A0E0EEM1, A0A0E0EI33, A0A0E0ELH1, A0A0E0EPD7, A0A0E0EWA3, A0A0E0F8H0, A0A0E0FA58, A0A0E0FBU2, A0A0E0FCV1, rpoB
RNA Polymerase II Transcription Elongation: A0A0E0BYC7, A0A0E0C2L1, A0A0E0CDC4, A0A0E0CDW9, A0A0E0CFS0, A0A0E0CHQ8, A0A0E0CMC5, A0A0E0D3B2, A0A0E0D416, A0A0E0D4C4, A0A0E0D6Z8, A0A0E0D9I7, A0A0E0DCQ9, A0A0E0DF13, A0A0E0DFF5, A0A0E0DLP0, A0A0E0DMB4, A0A0E0DMW2, A0A0E0DR60, A0A0E0E988, A0A0E0EB48, A0A0E0EEC4, A0A0E0EEM1, A0A0E0EI33, A0A0E0ELH1, A0A0E0EPD7, A0A0E0EWA3, A0A0E0F8H0, A0A0E0FA58, A0A0E0FBU2, A0A0E0FCV1, rpoB
RNA polymerase II, core complex, and RNA polymerase core enzyme binding: A0A0E0C2L1, A0A0E0CDW9, A0A0E0CFS0, A0A0E0CHQ8, A0A0E0CMC5, A0A0E0D3B2, A0A0E0D416, A0A0E0D4C4, A0A0E0D9I7, A0A0E0DCQ9, A0A0E0DFF5, A0A0E0DLP0, A0A0E0DMB4, A0A0E0DMW2, A0A0E0DR60, A0A0E0E988, A0A0E0EB48, A0A0E0EEC4, A0A0E0EEM1, A0A0E0EI33, A0A0E0EPD7, A0A0E0EWA3, A0A0E0F8H0, A0A0E0FA58, A0A0E0FBU2, A0A0E0FCV1
RNA polymerase II, core complex, and C2C2 Zinc finger: A0A0E0CDW9, A0A0E0CHQ8, A0A0E0D3B2, A0A0E0D416, A0A0E0D9I7, A0A0E0DCQ9, A0A0E0DFF5, A0A0E0DLP0, A0A0E0DMB4, A0A0E0DR60, A0A0E0E988, A0A0E0EEC4, A0A0E0EEM1, A0A0E0EPD7, A0A0E0FA58
RNA polymerase II, core complex: A0A0E0CDW9, A0A0E0CHQ8, A0A0E0D3B2, A0A0E0D9I7, A0A0E0DFF5, A0A0E0DR60, A0A0E0EEC4, A0A0E0EEM1, A0A0E0EPD7, A0A0E0FA58
RNA polymerase II, core complex: A0A0E0CDW9, A0A0E0D3B2, A0A0E0EEC4, A0A0E0EPD7, A0A0E0FA58
Mixed, incl. Syncytium formation, and 14-3-3 homologues: A0A0E0CNY4, A0A0E0DEK2, A0A0E0DPK3, A0A0E0EJ57, A0A0E0EVZ0
Cdc73/Paf1 complex: A0A0E0C2L1, A0A0E0D4C4, A0A0E0EB48, A0A0E0EI33, A0A0E0FCV1
Mixed, incl. Spt5, KOW domain repeat 5, and RNA polymerase II-specific DNA-binding transcription factor binding: A0A0E0BX24, A0A0E0C2P3, A0A0E0CS28, A0A0E0E5R2, A0A0E0EIG0
Integrator complex, and siRNA-mediated gene silencing: A0A0E0BYG5, A0A0E0CXU4, A0A0E0CYX3, A0A0E0DIZ8, A0A0E0EUR1
RNA polymerase III complex, and RNA Polymerase I Transcription Initiation: A0A0E0C341, A0A0E0C624, A0A0E0C969, A0A0E0CBC5, A0A0E0CKR9, A0A0E0CPP8, A0A0E0D151, A0A0E0D1W6, A0A0E0D5J9, A0A0E0D5K0, A0A0E0DCR2, A0A0E0DFL4, A0A0E0DPN1, A0A0E0DXM9, A0A0E0E3M6, A0A0E0E5K0, A0A0E0E5U5, A0A0E0EB56, A0A0E0EE79, A0A0E0EJR3, A0A0E0ELN9, A0A0E0F380, A0A0E0F3R6, A0A0E0F8Q5, A0A0E0F9E8, A0A0E0F9U6, A0A0E0FAF5, A0A0E0FCT3
RNA polymerase III complex: A0A0E0C341, A0A0E0C624, A0A0E0C969, A0A0E0CBC5, A0A0E0CKR9, A0A0E0CPP8, A0A0E0D151, A0A0E0D1W6, A0A0E0D5J9, A0A0E0DFL4, A0A0E0DPN1, A0A0E0DXM9, A0A0E0E3M6, A0A0E0E5U5, A0A0E0EB56, A0A0E0EE79, A0A0E0EJR3, A0A0E0ELN9, A0A0E0F380, A0A0E0F3R6, A0A0E0F8Q5, A0A0E0F9E8
RNA polymerase III complex: A0A0E0C624, A0A0E0C969, A0A0E0CKR9, A0A0E0CPP8, A0A0E0D151, A0A0E0D1W6, A0A0E0DFL4, A0A0E0E3M6, A0A0E0E5U5, A0A0E0EB56, A0A0E0EJR3, A0A0E0ELN9, A0A0E0F380
RNA polymerase III complex: A0A0E0C624, A0A0E0CPP8, A0A0E0D1W6, A0A0E0DFL4, A0A0E0E3M6, A0A0E0EJR3, A0A0E0ELN9
Mixed, incl. RNA polymerase Rpb5, N-terminal domain, and RNA polymerase Rpb3/Rpb11 dimerisation domain: A0A0E0D5J9, A0A0E0DXM9, A0A0E0F3R6, A0A0E0F8Q5, A0A0E0F9E8
Mixed, incl. RNA polymerase Rpb3/Rpb11 dimerisation domain, and Transcription initiation from RNA polymerase I promoter: A0A0E0D5K0, A0A0E0DCR2, A0A0E0E5K0, A0A0E0FAF5, A0A0E0FCT3
RNA Polymerase II Promoter Escape: A0A0E0C1F7, A0A0E0C2T0, A0A0E0C411, A0A0E0C5B6, A0A0E0C641, A0A0E0C8B1, A0A0E0CA97, A0A0E0CAK0, A0A0E0CC04, A0A0E0CET6, A0A0E0CL61, A0A0E0CP89, A0A0E0CQ81, A0A0E0CW05, A0A0E0CWK3, A0A0E0CWN2, A0A0E0CY48, A0A0E0D1Z7, A0A0E0D2L5, A0A0E0D3M4, A0A0E0D9J1, A0A0E0DAN8, A0A0E0DFZ7, A0A0E0DK44, A0A0E0DK83, A0A0E0DKX8, A0A0E0DKY8, A0A0E0DLW4, A0A0E0DNG1, A0A0E0DQ93, A0A0E0DTQ7, A0A0E0DUF0, A0A0E0DXR6, A0A0E0E0S1, A0A0E0E2A6, A0A0E0E4C2, A0A0E0E4F5, A0A0E0E5N4, A0A0E0EBP5, A0A0E0EDF2, A0A0E0EFH4, A0A0E0EI19, A0A0E0EKH6, A0A0E0EKK5, A0A0E0ES34, A0A0E0ESF3, A0A0E0ESG8, A0A0E0EU93, A0A0E0EUQ3, A0A0E0EWD6, A0A0E0EXF4, A0A0E0EY83, A0A0E0F1M3, A0A0E0F5P0, A0A0E0F7B2, rpoC1, rpoC2
RNA Polymerase II Promoter Escape: A0A0E0C1F7, A0A0E0C2T0, A0A0E0C411, A0A0E0C5B6, A0A0E0C641, A0A0E0C8B1, A0A0E0CA97, A0A0E0CAK0, A0A0E0CET6, A0A0E0CL61, A0A0E0CP89, A0A0E0CQ81, A0A0E0CW05, A0A0E0CWK3, A0A0E0CWN2, A0A0E0CY48, A0A0E0D1Z7, A0A0E0D2L5, A0A0E0D3M4, A0A0E0D9J1, A0A0E0DAN8, A0A0E0DFZ7, A0A0E0DK44, A0A0E0DK83, A0A0E0DKX8, A0A0E0DKY8, A0A0E0DLW4, A0A0E0DNG1, A0A0E0DQ93, A0A0E0DTQ7, A0A0E0DUF0, A0A0E0DXR6, A0A0E0E0S1, A0A0E0E2A6, A0A0E0E4C2, A0A0E0E4F5, A0A0E0E5N4, A0A0E0EBP5, A0A0E0EDF2, A0A0E0EFH4, A0A0E0EKH6, A0A0E0EKK5, A0A0E0ES34, A0A0E0ESF3, A0A0E0ESG8, A0A0E0EUQ3, A0A0E0EWD6, A0A0E0EXF4, A0A0E0EY83, A0A0E0F5P0, rpoC1, rpoC2
RNA Polymerase II Promoter Escape: A0A0E0C411, A0A0E0C8B1, A0A0E0CET6, A0A0E0CW05, A0A0E0CWN2, A0A0E0CY48, A0A0E0D9J1, A0A0E0DFZ7, A0A0E0DK44, A0A0E0DK83, A0A0E0DKX8, A0A0E0DKY8, A0A0E0DLW4, A0A0E0DTQ7, A0A0E0DUF0, A0A0E0DXR6, A0A0E0E0S1, A0A0E0E2A6, A0A0E0EBP5, A0A0E0EFH4, A0A0E0EKH6, A0A0E0EKK5, A0A0E0EUQ3, A0A0E0EWD6, A0A0E0EXF4, A0A0E0EY83, A0A0E0F5P0, rpoC1, rpoC2
Mixed, incl. Transcription factor TFIIH holo complex, and Transcription factor TFIIF complex: A0A0E0C411, A0A0E0C8B1, A0A0E0CET6, A0A0E0CW05, A0A0E0CWN2, A0A0E0CY48, A0A0E0D9J1, A0A0E0DFZ7, A0A0E0DK44, A0A0E0DK83, A0A0E0DKX8, A0A0E0DLW4, A0A0E0DTQ7, A0A0E0DUF0, A0A0E0DXR6, A0A0E0E0S1, A0A0E0EBP5, A0A0E0EKH6, A0A0E0EKK5, A0A0E0EUQ3, A0A0E0EWD6, A0A0E0EXF4, A0A0E0EY83, A0A0E0F5P0
Transcription factor TFIIH holo complex, and Transcription factor TFIIE complex: A0A0E0C411, A0A0E0CET6, A0A0E0D9J1, A0A0E0DFZ7, A0A0E0DK83, A0A0E0DKX8, A0A0E0DLW4, A0A0E0DTQ7, A0A0E0DXR6, A0A0E0EKH6, A0A0E0EKK5, A0A0E0EUQ3, A0A0E0EWD6, A0A0E0EXF4, A0A0E0F5P0
Mixed, incl. Receptor-like protein 23-like, and Regulation of nucleocytoplasmic transport: A0A0E0BXH6, A0A0E0C4B1, A0A0E0CDT3, A0A0E0CI51, A0A0E0CIG1, A0A0E0CKB8, A0A0E0D1T8, A0A0E0D7R2, A0A0E0DA83, A0A0E0E0V2, A0A0E0F394, A0A0E0F3G5, A0A0E0F6S2, A0A0E0F7Q5, A0A0E0FD11
Transcription factor TFIIH holo complex, and ATP-dependent helicase Rad3/Chl1-like: A0A0E0CET6, A0A0E0D9J1, A0A0E0DFZ7, A0A0E0DK83, A0A0E0DKX8, A0A0E0DLW4, A0A0E0EKH6, A0A0E0EKK5, A0A0E0EUQ3, A0A0E0F5P0
Transcription factor TFIIH core complex, and ATP-dependent helicase Rad3/Chl1-like: A0A0E0CET6, A0A0E0DFZ7, A0A0E0DLW4, A0A0E0EKH6, A0A0E0EKK5
Mixed, incl. Regulation of nucleocytoplasmic transport, and Defense response to nematode: A0A0E0C4B1, A0A0E0CI51, A0A0E0D1T8, A0A0E0D7R2, A0A0E0E0V2, A0A0E0F7Q5
Transcription factor TFIIF complex, and ARC6, IMS domain: A0A0E0C8B1, A0A0E0CW05, A0A0E0CY48, A0A0E0DK44, A0A0E0EBP5
Transcription factor TFIID complex: A0A0E0C1F7, A0A0E0C2T0, A0A0E0C5B6, A0A0E0C641, A0A0E0CA97, A0A0E0CAK0, A0A0E0CP89, A0A0E0CQ81, A0A0E0D1Z7, A0A0E0D2L5, A0A0E0D3M4, A0A0E0DAN8, A0A0E0DQ93, A0A0E0E4C2, A0A0E0E4F5, A0A0E0ES34, A0A0E0ESF3, A0A0E0ESG8
Transcription factor TFIID complex: A0A0E0C1F7, A0A0E0C2T0, A0A0E0C5B6, A0A0E0C641, A0A0E0CA97, A0A0E0CAK0, A0A0E0CP89, A0A0E0D2L5, A0A0E0E4C2, A0A0E0E4F5, A0A0E0ES34, A0A0E0ESG8
Transcription factor TFIID complex: A0A0E0C1F7, A0A0E0C2T0, A0A0E0C641, A0A0E0E4C2, A0A0E0E4F5, A0A0E0ES34, A0A0E0ESG8
Positive regulation of DNA-templated transcription, elongation, and poly(A) binding: A0A0E0BYQ5, A0A0E0BYW6, A0A0E0C1Z4, A0A0E0CCE6, A0A0E0CD63, A0A0E0CF17, A0A0E0CM23, A0A0E0CNX6, A0A0E0D0K5, A0A0E0D0T9, A0A0E0D3E9, A0A0E0DGA8, A0A0E0DIM8, A0A0E0DIW7, A0A0E0DR31, A0A0E0E172, A0A0E0E1K0, A0A0E0EC21, A0A0E0EFG4, A0A0E0ER28, A0A0E0F442, A0A0E0FC93
Positive regulation of DNA-templated transcription, elongation, and CID8-like protein, RNA recognition motif 1: A0A0E0BYQ5, A0A0E0BYW6, A0A0E0C1Z4, A0A0E0CCE6, A0A0E0CD63, A0A0E0CF17, A0A0E0CM23, A0A0E0D0K5, A0A0E0D0T9, A0A0E0D3E9, A0A0E0DIM8, A0A0E0DIW7, A0A0E0DR31, A0A0E0EC21, A0A0E0EFG4, A0A0E0F442, A0A0E0FC93
Positive regulation of DNA-templated transcription, elongation, and CID domain: A0A0E0C1Z4, A0A0E0CD63, A0A0E0CF17, A0A0E0CM23, A0A0E0D0K5, A0A0E0D0T9, A0A0E0D3E9, A0A0E0DIM8, A0A0E0DR31, A0A0E0EFG4, A0A0E0FC93
Mixed, incl. Nuclear cyclin-dependent protein kinase holoenzyme complex, and CID domain: A0A0E0CD63, A0A0E0CF17, A0A0E0D0K5, A0A0E0D0T9, A0A0E0EFG4, A0A0E0FC93
Mixed, incl. Universal stress protein PHOS32/34, and ABA/WDS induced protein: A0A0E0C100, A0A0E0C1H1, A0A0E0CDB2, A0A0E0CDF2, A0A0E0CDS2, A0A0E0FDP9
